Riboflavin biosynthesis in Marinithermus hydrothermalis DSM 14884

Class: Cofactor biosynthesis. Proteins placed by automatic annotation (unreviewed entries).

Sub-pathway: 2-hydroxy-3-oxobutyl phosphate from D-ribulose 5-phosphate
Step 1 of 1: 3,4-dihydroxy-2-butanone-4-phosphate synthase (EC 4.1.99.12); GTP cyclohydrolase II (EC 3.5.4.25). Genes: ribBA (Marky_1639, F2NKC5)
  D-ribulose 5-phosphate = (2S)-2-hydroxy-3-oxobutyl phosphate + formate + H(+) [RHEA:18457]
  GTP + 4 H2O = 2,5-diamino-6-hydroxy-4-(5-phosphoribosylamino)-pyrimidine + formate + 2 phosphate + 3 H(+) [RHEA:23704]

Sub-pathway: 5-amino-6-(D-ribitylamino)uracil from GTP
Step 2 of 4: diaminohydroxyphosphoribosylaminopyrimidine deaminase (EC 3.5.4.26); 5-amino-6-(5-phosphoribosylamino)uracil reductase (EC 1.1.1.193). Genes: Marky_1641 (F2NKC7)
  2,5-diamino-6-hydroxy-4-(5-phosphoribosylamino)-pyrimidine + H2O + H(+) = 5-amino-6-(5-phospho-D-ribosylamino)uracil + NH4(+) [RHEA:21868]
  5-amino-6-(5-phospho-D-ribitylamino)uracil + NADP(+) = 5-amino-6-(5-phospho-D-ribosylamino)uracil + NADPH + H(+) [RHEA:17845]

Sub-pathway: riboflavin from 2-hydroxy-3-oxobutyl phosphate and 5-amino-6-(D-ribitylamino)uracil
Step 1 of 2: 6,7-dimethyl-8-ribityllumazine synthase (EC 2.5.1.78). Genes: ribH (Marky_1638, F2NKC4)
  (2S)-2-hydroxy-3-oxobutyl phosphate + 5-amino-6-(D-ribitylamino)uracil = 6,7-dimethyl-8-(1-D-ribityl)lumazine + phosphate + 2 H2O + H(+) [RHEA:26152]
